# beta-Lactam resistance - Wolinella succinogenes
KEGG pathway wsu01501
Organism: Wolinella succinogenes (Prokaryotes > Bacteria > Campylobacterota > Wolinella)
The steps and any description are KEGG's general ones. This genome's genes are matched to them by orthology.
Class: Human Diseases > Drug resistance: antimicrobial

The beta-lactam antibiotics are the most widely used group of antibiotics, which exert their effect by interfering with the structural crosslinking of peptidoglycans in bacterial cell walls. Over the past decades, a rapid increase in the number of beta-lactam-resistant clinical isolates is observed. Bacterial resistance to beta-lactam antibiotics can be achieved by any of the following strategies: producing inactivating enzymes called beta-lactamases, altering the beta-lactam targets of penicillin-binding proteins (PBPs), reducing transport of beta-lactams into the periplasmic space via changes in porins, and using the mechanisms for exclusion of beta-lactams by way of efflux pumps. Resistance may result from intrinsic properties of organisms, through gene mutations, and through plasmid- and transposon-specified genes.

Interactions and regulation (reference wiring, genes placed by orthology)
* WS0983 [oprD] activates beta-Lactam antibiotics.
* beta-Lactam antibiotics inhibits WS2049 [mrcA], WS2062 [mrdA], WS1663 [ftsI] and the complex of WS0770 [acrB] + WS0768 [acrA] + WS0771 [oprM]/WS1417 [oprM].

Genes
* WS0983: hypothetical protein [K18093; EC 3.4.21.-]
* WS0768: ACRIFLAVIN RESISTANCE A PRECURSOR [K03585]
* WS0770: MULTIDRUG RESISTANCE PROTEIN MEXB [K18138]
* WS0771: PUTATIVE OUTER MEMBRANE CHANNEL PROTEIN [K18139]
* WS1417: PROBABLE OUTER MEMBRANE PROTEIN [K18139]
* WS2049: PENICILLIN-BINDING PROTEIN 1A PBP-1A [K05366; EC 2.4.99.28, 3.4.16.4]
* WS2062: PENICILLIN-BINDING PROTEIN [K05515; EC 3.4.16.4]
* WS1663: PENICILLIN-BINDING PROTEIN / CELL DIVISION PROTEIN [K03587; EC 3.4.16.4]
